Protein biosynthesis > organelle machinery > plastidial ribosome > plastidial ribosome-associated proteins > hibernation-promoting factor (PSRP1)
Petunia axillaris, MapMan bin assignment (PLAZA 5.0)

Identifier: 17.7.2.3.1
Parent bin: Protein biosynthesis > organelle machinery > plastidial ribosome > plastidial ribosome-associated proteins

Genes assigned to this bin (1):
- Peaxi162Scf00618g00020
